Organism: Trichoplax adhaerens. Proteins placed by automatic annotation (unreviewed entries).

Sub-pathway: succinyl-CoA from propanoyl-CoA
Step 1 of 3: propionyl-CoA carboxylase (EC 6.4.1.3). Genes: TRIADDRAFT_49717 (B3RM07)
  propanoyl-CoA + hydrogencarbonate + ATP = (S)-methylmalonyl-CoA + ADP + phosphate + H(+) [RHEA:23720]
  butanoyl-CoA + hydrogencarbonate + ATP = (2S)-ethylmalonyl-CoA + ADP + phosphate + H(+) [RHEA:59520]

Pathway: propanoyl-CoA degradation (metabolic intermediate metabolism) in Trichoplax adhaerens.
